Clusters of the STRING functional association network
Organism: Malus domestica

Transmembrane amino acid transporter protein: DVH24_039522, DVH24_036100, DVH24_020817, DVH24_024281, DVH24_010064, DVH24_038988
Metal-nicotianamine transporter YSL-like, and Tryptophan transport: DVH24_037436, DVH24_042820, DVH24_031588, DVH24_033410, DVH24_025690
Mixed, incl. Tryptophan transport, and GH3 family: DVH24_037261, DVH24_016619, DVH24_006850, DVH24_033372, DVH24_002677
Mixed, incl. Megasporogenesis, and Tetrapeptide transporter, OPT1/isp4: DVH24_028033, DVH24_028058, DVH24_042822, DVH24_041891, DVH24_032482, DVH24_009968, DVH24_038210
Mixed, incl. Auxin efflux carrier, plant type, and phosphatidylinositol-3,5-bisphosphate binding: DVH24_028227, DVH24_030692, DVH24_013424, DVH24_029268, DVH24_019778, DVH24_019429, PIN7, DVH24_004854, MYB88, DVH24_034519, DVH24_031650, PIN10, DVH24_009955, DVH24_009956, DVH24_010808, DVH24_015176, DVH24_014722, DVH24_002693, DVH24_026426, DVH24_018483, HD3, LAX2
Mixed, incl. phosphatidylinositol-3,5-bisphosphate binding, and Basal part of cell: DVH24_013424, DVH24_019429, DVH24_034519, PIN10, DVH24_009955, DVH24_009956, DVH24_010808, DVH24_015176, DVH24_014722, DVH24_002693
Mixed, incl. Basal part of cell, and Dormancy/auxin associated protein: DVH24_019429, DVH24_034519, PIN10, DVH24_009956, DVH24_014722
Mixed, incl. Auxin efflux carrier, plant type, and Regulation of body fluid levels: DVH24_030692, DVH24_029268, DVH24_019778, PIN7, DVH24_004854, MYB88, DVH24_031650, LAX2
Mixed, incl. Euchromatin binding, and Glycosyl transferase family 41: DVH24_030871, DVH24_030897, DVH24_030870, DVH24_028897, DVH24_029778, DVH24_019232, DVH24_040097, DVH24_039610, DVH24_040265, DVH24_040499, DVH24_036867, DVH24_034882, DVH24_009551, DVH24_009550, DVH24_009548, DVH24_034619, DVH24_034394, DVH24_034617, DVH24_000044, DVH24_020157, DVH24_024712, DVH24_008222, DVH24_030438, DVH24_030369, DVH24_038269, DVH24_017866, DVH24_022584, DVH24_005268
Mixed, incl. Euchromatin binding, and Glycosyl transferase family 41: DVH24_030871, DVH24_030897, DVH24_030870, DVH24_028897, DVH24_029778, DVH24_019232, DVH24_040097, DVH24_039610, DVH24_040265, DVH24_040499, DVH24_036867, DVH24_034882, DVH24_009551, DVH24_009550, DVH24_009548, DVH24_034394, DVH24_000044, DVH24_020157, DVH24_008222, DVH24_030438, DVH24_030369, DVH24_017866, DVH24_005268
Mixed, incl. Euchromatin binding, and Glycosyl transferase family 41: DVH24_030897, DVH24_030870, DVH24_028897, DVH24_029778, DVH24_019232, DVH24_040097, DVH24_039610, DVH24_040265, DVH24_040499, DVH24_036867, DVH24_034882, DVH24_009550, DVH24_000044, DVH24_020157, DVH24_008222, DVH24_030438, DVH24_030369, DVH24_017866
Glycosyl transferase family 41, and Euchromatin binding: DVH24_030870, DVH24_029778, DVH24_019232, DVH24_040097, DVH24_039610, DVH24_040265, DVH24_040499, DVH24_036867, DVH24_034882, DVH24_020157, DVH24_008222, DVH24_030369, DVH24_017866
Mixed, incl. KAT8 regulatory NSL complex subunit 3/Testis-expressed sequence 30 protein, and UDP-N-acetylglucosamine--peptide N-acetylglucosaminyltransferase 110kDa subunit: DVH24_030870, DVH24_029778, DVH24_040097, DVH24_036867, DVH24_020157, DVH24_008222, DVH24_030369, DVH24_017866
Mixed, incl. Isoquinoline alkaloid biosynthesis, and Copper amine oxidase: DVH24_018113, SNAT3, TDC3, DVH24_027806, DVH24_030785, DVH24_013304, DVH24_013305, DVH24_013306, DVH24_013348, DVH24_013303, DVH24_013307, DVH24_012008, DVH24_029157, DVH24_012806, DVH24_012105, DVH24_013066, DVH24_029668, DVH24_029442, DVH24_039661, DVH24_040919, DVH24_041560, DVH24_036372, DVH24_027064, DVH24_017169, DVH24_017173, DVH24_022239, DVH24_017180, DVH24_034618, DVH24_034620, PPO, DVH24_000659, DVH24_020052, DVH24_020051, DVH24_020940, DVH24_020287, DVH24_020555, DVH24_016099, DVH24_036017, DVH24_036018, DVH24_010063, DVH24_010065, DVH24_008681, DVH24_011564, DVH24_011570, DVH24_010067, DVH24_011562, DVH24_010066, DVH24_011558, DVH24_011556, DVH24_002855, DVH24_006254, DVH24_017778, DVH24_014469
Mixed, incl. Isoquinoline alkaloid biosynthesis, and Copper amine oxidase: DVH24_018113, SNAT3, TDC3, DVH24_030785, DVH24_013304, DVH24_013305, DVH24_013306, DVH24_013303, DVH24_013307, DVH24_012008, DVH24_029157, DVH24_012806, DVH24_012105, DVH24_013066, DVH24_029668, DVH24_029442, DVH24_039661, DVH24_040919, DVH24_041560, DVH24_036372, DVH24_017169, DVH24_017173, DVH24_022239, DVH24_017180, DVH24_034618, DVH24_034620, PPO, DVH24_020052, DVH24_020051, DVH24_020287, DVH24_016099, DVH24_036017, DVH24_036018, DVH24_010063, DVH24_008681, DVH24_011564, DVH24_011570, DVH24_010067, DVH24_011562, DVH24_010066, DVH24_011558, DVH24_011556, DVH24_006254, DVH24_017778, DVH24_014469
Isoquinoline alkaloid biosynthesis, and Spermine catabolic process: DVH24_018113, SNAT3, TDC3, DVH24_030785, DVH24_013305, DVH24_013303, DVH24_012008, DVH24_029442, DVH24_039661, DVH24_040919, DVH24_041560, DVH24_036372, DVH24_017169, DVH24_017173, DVH24_022239, DVH24_017180, DVH24_034618, PPO, DVH24_016099, DVH24_011564, DVH24_011570, DVH24_011562, DVH24_011558, DVH24_011556, DVH24_006254, DVH24_014469
Polyphenol oxidase middle domain, and Betalain biosynthesis: SNAT3, TDC3, DVH24_036372, DVH24_017169, DVH24_017173, DVH24_022239, DVH24_017180, PPO, DVH24_011564, DVH24_011570, DVH24_011562, DVH24_011558, DVH24_011556, DVH24_014469
Polyphenol oxidase middle domain: DVH24_017173, DVH24_017180, DVH24_011564, DVH24_011570, DVH24_011558, DVH24_011556
Betalain biosynthesis, and Acetyltransferase NSI-like: SNAT3, TDC3, DVH24_036372, DVH24_022239, DVH24_014469
Copper amine oxidase, enzyme domain, and Spermine catabolic process: DVH24_018113, DVH24_030785, DVH24_013305, DVH24_012008, DVH24_029442, DVH24_039661, DVH24_040919, DVH24_041560, DVH24_016099, DVH24_006254
Spermine catabolic process, and 3-chloroallyl aldehyde dehydrogenase activity: DVH24_030785, DVH24_012008, DVH24_029442, DVH24_039661, DVH24_016099
Mixed, incl. Copper amine oxidase, and Leucine-rich repeat - CC (cysteine-containing) subfamily: DVH24_013304, DVH24_013306, DVH24_013307, DVH24_029157, DVH24_012806, DVH24_012105, DVH24_029668, DVH24_034620, DVH24_020052, DVH24_020051, DVH24_020287, DVH24_036017, DVH24_036018, DVH24_008681, DVH24_010067, DVH24_010066, DVH24_017778
Mixed, incl. tRNA (guanine(37)-N(1))-methyltransferase activity, and Trm112-like: DVH24_036659, DVH24_005923, DVH24_003535, DVH24_016979, DVH24_042524, DVH24_020234, DVH24_004308
Mixed, incl. Copper amine oxidase, and Leucine-rich repeat - CC (cysteine-containing) subfamily: DVH24_013304, DVH24_029157, DVH24_012105, DVH24_029668, DVH24_020051, DVH24_020287, DVH24_036017, DVH24_036018, DVH24_008681, DVH24_010067, DVH24_010066, DVH24_017778
Leucine-rich repeat - CC (cysteine-containing) subfamily, and Copper amine oxidase, N2 domain: DVH24_029157, DVH24_012105, DVH24_029668, DVH24_008681, DVH24_010066, DVH24_017778
Glycosyl transferase family 2, and Protein storage vacuole: DVH24_027806, DVH24_027064, DVH24_000659, DVH24_020555, DVH24_010065, DVH24_002855
Flavin monooxygenase-like, and Peptidase C14, caspase domain: DVH24_031092, DVH24_012728, DVH24_023754, DVH24_019740, DVH24_019803, DVH24_023756, DVH24_023751, DVH24_009489, DVH24_037551, DVH24_028687, DVH24_037552, DVH24_037549, DVH24_031845, DVH24_020342, DVH24_033341, DVH24_013886, DVH24_008914, DVH24_024486, DVH24_010093, DVH24_035983, DVH24_035984, DVH24_010091, DVH24_010098, DVH24_010089, DVH24_010096, DVH24_010466, DVH24_037892, DVH24_037891, DVH24_038272, DVH24_025852, DVH24_022806
Flavin monooxygenase-like, and Peptidase C14, caspase domain: DVH24_031092, DVH24_012728, DVH24_023754, DVH24_019803, DVH24_023756, DVH24_023751, DVH24_009489, DVH24_037551, DVH24_028687, DVH24_037549, DVH24_020342, DVH24_033341, DVH24_013886, DVH24_008914, DVH24_024486, DVH24_010093, DVH24_035984, DVH24_010091, DVH24_010098, DVH24_010089, DVH24_010096, DVH24_037892, DVH24_037891, DVH24_038272, DVH24_025852, DVH24_022806
Flavin monooxygenase FMO, and Peptidase C14, caspase domain: DVH24_012728, DVH24_023754, DVH24_023756, DVH24_023751, DVH24_009489, DVH24_037551, DVH24_028687, DVH24_020342, DVH24_013886, DVH24_008914, DVH24_024486, DVH24_010093, DVH24_035984, DVH24_010091, DVH24_037891, DVH24_025852, DVH24_022806
Flavin monooxygenase-like, and Peptidase C14, caspase domain: DVH24_012728, DVH24_023754, DVH24_023751, DVH24_009489, DVH24_028687, DVH24_013886, DVH24_008914, DVH24_010091, DVH24_037891, DVH24_025852, DVH24_022806
Thi4 family, and Peptidase C14, caspase domain: DVH24_012728, DVH24_028687, DVH24_008914, DVH24_037891, DVH24_022806
Papain family cysteine protease, and Caspase-like domain superfamily: DVH24_031092, DVH24_019803, DVH24_037549, DVH24_033341, DVH24_038272
Auxin biosynthetic process, and Cytokinin biosynthesis: DVH24_033674, DVH24_012320, DVH24_018829, DVH24_012660, DVH24_012034, DVH24_018678, DVH24_012986, DVH24_029968, DVH24_029304, DVH24_019267, DVH24_019377, DVH24_019643, DVH24_039645, DVH24_040883, DVH24_004947, DVH24_034844, DVH24_036643, DVH24_036644, DVH24_009490, DVH24_017013, DVH24_042115, DVH24_020129, DVH24_020459, DVH24_020880, DVH24_008694, DVH24_010069, DVH24_015218, DVH24_002736, DVH24_038016, DVH24_017918, DVH24_018316, DVH24_017977
Tryptophan metabolism, and Cytokinin biosynthesis: DVH24_012320, DVH24_012660, DVH24_012034, DVH24_018678, DVH24_012986, DVH24_029968, DVH24_019267, DVH24_040883, DVH24_034844, DVH24_036643, DVH24_036644, DVH24_009490, DVH24_017013, DVH24_042115, DVH24_020129, DVH24_020459, DVH24_020880, DVH24_015218, DVH24_002736, DVH24_038016, DVH24_017918, DVH24_018316
Tryptophan metabolism, and Cytokinin biosynthesis: DVH24_012320, DVH24_018678, DVH24_012986, DVH24_029968, DVH24_040883, DVH24_036643, DVH24_036644, DVH24_009490, DVH24_017013, DVH24_042115, DVH24_020459, DVH24_020880, DVH24_015218, DVH24_002736, DVH24_038016, DVH24_017918, DVH24_018316
Amidase activity, and indole-3-pyruvate monooxygenase activity: DVH24_012320, DVH24_018678, DVH24_040883, DVH24_036643, DVH24_036644, DVH24_017013, DVH24_042115, DVH24_020880, DVH24_015218, DVH24_002736, DVH24_018316
Amidase activity, and Hormone catabolic process: DVH24_036643, DVH24_036644, DVH24_017013, DVH24_015218, DVH24_018316
Mixed, incl. L-tryptophan aminotransferase activity, and Oxygen oxidoreductase covalent FAD-binding site: DVH24_029304, DVH24_019377, DVH24_019643, DVH24_039645, DVH24_004947, DVH24_008694, DVH24_017977
Mixed, incl. Cuticle development, and Myo-inositol transport: DVH24_028347, DVH24_007392, DVH24_025154, DVH24_012111, DVH24_039749, DVH24_041092, DVH24_042051, DVH24_000990
Dipeptidyl-peptidase activity, and Gamma-glutamyl cyclotransferase, AIG2-like: DVH24_018839, DVH24_005207, DVH24_020925, DVH24_016163, DVH24_006692
